Roseitalea-porphyridii (paromita98/RECONSTRUCTION-OF-GENOME-SCALE-METABOLIC-MODEL): 4-ethylphenol degradation (anaerobic)
Organism: Roseitalea porphyridii
19 reactions.

1. Succinyl-CoA:acetyl-CoA C-acyltransferase, EC 2.3.1.9, 2.3.1.16
   CoA + 3-Oxoadipyl-CoA -> Acetyl-CoA + Succinyl-CoA  (cytosol)

2. acetyl-CoA:propanoyl-CoA 2-C-acetyltransferase, EC 2.3.1.9, 2.3.1.16
   Acetyl-CoA + Propionyl-CoA <-> CoA + 2-Methylacetoacetyl-CoA  (cytosol)

3. butanoyl-CoA:acetyl-CoA C-butanoyltransferase, EC 2.3.1.9, 2.3.1.16
   Acetyl-CoA + Butyryl-CoA <-> CoA + 3-Oxohexanoyl-CoA  (cytosol)

4. Octanoyl-CoA:acetyl-CoA C-acyltransferase, EC 2.3.1.9, 2.3.1.16
   Acetyl-CoA + Octanoyl-CoA <-> CoA + 3-Oxodecanoyl-CoA  (cytosol)

5. myristoyl-CoA:acetylCoA C-myristoyltransferase, EC 2.3.1.9, 2.3.1.16
   Acetyl-CoA + Myristoyl-CoA <-> CoA + 3-Oxopalmitoyl-CoA  (cytosol)

6. Decanoyl-CoA:acetyl-CoA C-acyltransferase, EC 2.3.1.9, 2.3.1.16
   Acetyl-CoA + Decanoyl-CoA <-> CoA + 3-Oxododecanoyl-CoA  (cytosol)

7. Hexanoyl-CoA:acetyl-CoA C-acyltransferase, EC 2.3.1.9, 2.3.1.16
   Acetyl-CoA + Hexanoyl-CoA <-> CoA + 3-Oxooctanoyl-CoA  (cytosol)

8. rxn03796, EC 2.3.1.9, 2.3.1.16
   CoA + Benzoyl acetyl-CoA <-> H+ + Acetyl-CoA + Benzoyl-CoA  (cytosol)

9. Acyl-CoA:acetyl-CoA C-acyltransferase, EC 2.3.1.9, 2.3.1.16
   Acetyl-CoA + Acyl-CoA <-> CoA + 3-Oxoacyl-CoA  (cytosol)

10. Lauroyl-CoA:acetyl-CoA C-acyltransferase, EC 2.3.1.9, 2.3.1.16
   Acetyl-CoA + Lauroyl-CoA <-> CoA + 3-Oxotetradecanoyl-CoA  (cytosol)

11. rxn07681, EC 2.3.1.9, 2.3.1.16
   Acetyl-CoA + OPC6-CoA <-> CoA + 3-Oxo-OPC8-CoA  (cytosol)

12. rxn07685, EC 2.3.1.9, 2.3.1.16
   Acetyl-CoA + OPC4-CoA <-> CoA + 3-Oxo-OPC6-CoA  (cytosol)

13. rxn07689, EC 2.3.1.9, 2.3.1.16
   Acetyl-CoA + (+)-7-Isojasmonic acid CoA <-> CoA + 3-Oxo-OPC4-CoA  (cytosol)

14. rxn07727, EC 2.3.1.9, 2.3.1.16
   Acetyl-CoA + (4Z,7Z,10Z,13Z,16Z,19Z)-Docosahexaenoyl-CoA <-> CoA + (6Z,9Z,12Z,15Z,18Z,21Z)-3-Oxotetracosahexa-6,9,12,15,18,21-enoyl-CoA  (cytosol)

15. rxn07743, EC 2.3.1.9, 2.3.1.16
   Acetyl-CoA + (4Z,7Z,10Z,13Z,16Z)-Docosapentaenoyl-CoA <-> CoA + (6Z,9Z,12Z,15Z,18Z)-3-Oxotetracosapenta-6,9,12,15,18-enoyl-CoA  (cytosol)

16. 7-methyl-3-oxo-6-octenoyl-CoA:acetyl-CoA C-acyltransferase, EC 2.3.1.9, 2.3.1.16
   CoA + 7-Methyl-3-oxo-6-octenoyl-CoA <-> Acetyl-CoA + 5-Methylhex-4-enoyl-CoA  (cytosol)

17. 3-methylcrotonyl-CoA:acetyl-CoA C-acyltransferase, EC 2.3.1.9, 2.3.1.16
   CoA + 5-Methyl-3-oxo-4-hexenoyl-CoA <-> H+ + Acetyl-CoA + Dimethylacryloyl-CoA  (cytosol)

18. acetyl-CoA C-acyltransferase, putative / 3-ketoacyl-CoA thiolase, putative, EC 2.3.1.9, 2.3.1.16
   CoA + 3alpha,7alpha-Dihydroxy-5beta-24-oxocholestanoyl-CoA -> Propionyl-CoA + Chenodeoxyglycocholoyl-CoA  (cytosol)

19. 3-ketoacyl-CoA thiolase, EC 2.3.1.9, 2.3.1.16
   CoA + 3-Oxostearoyl-CoA -> H+ + Acetyl-CoA + Palmitoyl-CoA  (cytosol)